One subsystem of Gut microbiome atlas model msp_1146, a genome-scale metabolic model of unclassified Clostridiales 1 (metagenomic species pangenome msp_1146): 10 reactions.
The model file names no subsystems; reactions are grouped by the subsystem or pathway that their identifiers have in BiGG, VMH, KEGG or MetaCyc, so a group may be only a fragment of its pathway.

- ATP + L-Lysine + UDP-N-acetylmuramoyl-L-alanyl-D-glutamate → ADP + Phosphate + H+ + UDP-N-acetylmuramoyl-L-alanyl-D-glutamyl-L-lysine in the cytosol. UDP-N-acetylmuramoyl-L-alanyl-D-glutamate:L-lysine ligase (EC 6.3.2.7), no gene assigned.
- ATP + Ala-Ala + UDP-N-acetylmuramoyl-L-alanyl-D-glutamyl-L-lysine → ADP + Phosphate + H+ + UDP-N-acetylmuramoyl-L-alanyl-D-glutamyl-L-lysyl-D-alanyl-D-alanine in the cytosol. UDP-N-acetylmuramoyl-L-alanyl-D-glutamyl-L-lysine:alanyl-D-alanine (EC 6.3.2.10), no gene assigned.
- ATP + L-Lysine + UDP-N-acetylmuramoyl-L-alanyl-D-glutamate → ADP + Phosphate + H+ + UDP-N-acetylmuramoyl-L-alanyl-gamma-D-glutamyl-L-lysine in the cytosol. UDP-N-acetylmuramoyl-L-alanyl-D-glutamate:L-lysine ligase (EC 6.3.2.7), no gene assigned.
- ATP + Ala-Ala + UDP-N-acetylmuramoyl-L-alanyl-gamma-D-glutamyl-L-lysine → ADP + Phosphate + H+ + UDPMurAc(oyl-L-Ala-D-gamma-Glu-L-Lys-D-Ala-D-Ala) in the cytosol. UDP-N-acetylmuramoyl-L-alanyl-D-glutamyl-L-lysine:alanyl-D-alanine (EC 6.3.2.10), no gene assigned.
- Undecaprenylphosphate + UDPMurAc(oyl-L-Ala-D-gamma-Glu-L-Lys-D-Ala-D-Ala) ⇌ UMP + MurAc(oyl-L-Ala-D-gamma-Glu-L-Lys-D-Ala-D-Ala)-diphospho- undecaprenol in the cytosol. UDPMurAc(oyl-L-Ala-D-gamma-Glu-L-Lys-D-Ala-D-Ala):undecaprenyl- (EC 2.7.8.13), no gene assigned.
- Undecaprenylphosphate + UDP-N-acetylmuramoyl-L-alanyl-D-glutamyl-6-carboxy-L-lysyl-D-alanyl- D-alanine ⇌ UMP + Undecaprenyl-diphospho-N-acetylmuramoyl-L-alanyl-D-glutamyl-meso-2-6-diaminopimeloyl-D-alanyl-D-alanine in the cytosol. UDPMurAc(oyl-L-Ala-D-gamma-Glu-L-Lys-D-Ala-D-Ala):undecaprenyl- (EC 2.7.8.13), no gene assigned.
- UDP-N-acetylglucosamine + Undecaprenyl-diphospho-N-acetylmuramoyl-L-alanyl-D-glutamyl-meso-2-6-diaminopimeloyl-D-alanyl-D-alanine ⇌ UDP + Undecaprenyl-diphospho-N-acetylmuramoyl--N-acetylglucosamine-L-ala-D-glu-meso-2-6-diaminopimeloyl-D-ala-D-ala in the cytosol. UDP-N-acetylglucosamine-N-acetylmuramyl-(pentapeptide)pyrophosphoryl-undecaprenol N-acetylglucosamine transferase (EC 2.4.1.227), no gene assigned.
- UDP-N-acetylglucosamine + MurAc(oyl-L-Ala-D-gamma-Glu-L-Lys-D-Ala-D-Ala)-diphospho- undecaprenol ⇌ UDP + Undecaprenyl-diphospho-N-acetylmuramoyl-(N-acetylglucosamine)-L-alanyl-gamma-D-glutamyl-L-lysyl-D-alanyl-D-alanine in the cytosol. UDP-N-acetylglucosamine-N-acetylmuramyl-(pentapeptide)pyrophosphoryl-undecaprenol N-acetylglucosamine transferase (EC 2.4.1.227), no gene assigned.
- ATP + NH3 + Undecaprenyl-diphospho-N-acetylmuramoyl-(N-acetylglucosamine)-L-alanyl-gamma-D-glutamyl-L-lysyl-D-alanyl-D-alanine → ADP + Phosphate + H+ + Undecaprenyl-diphospho-N-acetylmuramoyl-(N-acetylglucosamine)-L-alanyl-D-isoglutaminyl-L-lysyl-D-alanyl-D-alanine in the cytosol. Undecaprenyl-diphospho-N-acetylmuramoyl-(N-acetylglucosamine)- (EC 6.3.1.2), no gene assigned.
- H2O + Bactoprenyl diphosphate → Phosphate + H+ + Undecaprenylphosphate in the cytosol. Undecaprenyl-diphosphate phosphohydrolase (EC 3.6.1.27), no gene assigned.

Subsystem: Peptidoglycan biosynthesis